# Pentose and glucuronate interconversions - Neurospora tetrasperma
KEGG pathway nte00040
Organism: Neurospora tetrasperma (Eukaryotes > Fungi > Ascomycetes > Sordariomycetes)
Derived from the reference map by orthology, which does not show that the pathway is active here.
Class: Metabolism > Carbohydrate metabolism

## Pectin degradation (module M00081, complete in this genome)
1) Pectin => Pectate. Pectin + n H2O <=> n Methanol + Pectate (R02362, EC 3.1.1.11). Catalysed by pectinesterase: NEUTE1DRAFT_88279 (NEUTE1DRAFT88279).
2) Pectate => Digalacturonate. Pectate + H2O <=> Digalacturonate + Pectate (R02360, EC 3.2.1.15). Catalysed by polygalacturonase: NEUTE1DRAFT_47718 (NEUTE1DRAFT47718).
3) Digalacturonate => D-Galacturonate. Digalacturonate + H2O <=> 2 D-Galacturonate (R07413, EC 3.2.1.67). Catalysed by galacturan 1,4-alpha-galacturonidase: NEUTE1DRAFT_80051 (NEUTE1DRAFT80051).

## Galacturonate degradation, fungi, galacturonate => glycerol (module M00630, partly present)
1) D-Galacturonate => L-Galactonate. L-Galactonate + NADP+ <=> D-Galacturonate + NADPH + H+ (R07676, EC 1.1.1.365, 1.1.1.-). Catalysed by D-galacturonate reductase: NEUTE1DRAFT_57063 (NEUTE1DRAFT57063); D-galacturonate reductase: NEUTE1DRAFT_126627 (NEUTE1DRAFT126627). Alternatively: L-Galactonate + NAD+ <=> D-Galacturonate + NADH + H+ (R10565, EC 1.1.1.-). Catalysed by D-galacturonate reductase: NEUTE1DRAFT_57063.
2) L-Galactonate => 2-Dehydro-3-deoxy-L-galactonate. L-Galactonate <=> 2-Dehydro-3-deoxy-L-galactonate + H2O (R10532, EC 4.2.1.146). Catalysed by L-galactonate dehydratase: NEUTE1DRAFT_131658 (NEUTE1DRAFT131658).
3) 2-Dehydro-3-deoxy-L-galactonate => L-Glyceraldehyde. 2-Dehydro-3-deoxy-L-galactonate <=> Pyruvate + L-Glyceraldehyde (R10550, EC 4.1.2.54). Catalysed by L-threo-3-deoxy-hexylosonate aldolase: NEUTE1DRAFT_115768 (NEUTE1DRAFT115768).
4) L-Glyceraldehyde => Glycerol. Reaction R10563. No gene is listed for this step.

## Further reactions
- UDP-glucose <=> UDP-glucuronate. UDP-glucose + H2O + 2 NAD+ <=> UDP-glucuronate + 2 NADH + 2 H+ (R00286, EC 1.1.1.22). Catalysed by UDPglucose 6-dehydrogenase: NEUTE1DRAFT_120690 (NEUTE1DRAFT120690), NEUTE1DRAFT_82817 (NEUTE1DRAFT82817).
- D-Glucuronate <=> L-Gulonate. L-Gulonate + NADP+ <=> D-Glucuronate + NADPH + H+ (R01481, EC 1.1.1.2). Catalysed by alcohol dehydrogenase (NADP+): NEUTE1DRAFT_63362 (NEUTE1DRAFT63362), NEUTE1DRAFT_68571 (NEUTE1DRAFT68571), NEUTE1DRAFT_83201 (NEUTE1DRAFT83201).
- L-Xylulose <=> Xylitol. Xylitol + NADP+ <=> L-Xylulose + NADPH + H+ (R01904, EC 1.1.1.10). Catalysed by L-xylulose reductase: NEUTE1DRAFT_56321 (NEUTE1DRAFT56321); L-xylulose reductase: NEUTE1DRAFT_115988 (NEUTE1DRAFT115988).
- Xylitol <=> D-Xylulose. Xylitol + NAD+ <=> D-Xylulose + NADH + H+ (R01896, EC 1.1.1.14, 1.1.1.9). Catalysed by L-iditol 2-dehydrogenase: NEUTE1DRAFT_121519 (NEUTE1DRAFT121519), NEUTE1DRAFT_133717 (NEUTE1DRAFT133717); D-xylulose reductase: NEUTE1DRAFT_71383 (NEUTE1DRAFT71383).
- D-Xylulose <=> D-Xylulose 5-phosphate. ATP + D-Xylulose <=> ADP + D-Xylulose 5-phosphate (R01639, EC 2.7.1.17). Catalysed by xylulokinase: NEUTE1DRAFT_146059 (NEUTE1DRAFT146059).
- D-Glucose 1-phosphate => UDP-glucose. UTP + D-Glucose 1-phosphate <=> Diphosphate + UDP-glucose (R00289, EC 2.7.7.9). Catalysed by UTP--glucose-1-phosphate uridylyltransferase: NEUTE1DRAFT_119280 (NEUTE1DRAFT119280).
- Xylitol <=> D-Xylose. Xylitol + NADP+ <=> D-Xylose + NADPH + H+ (R01431, EC 1.1.1.307, 1.1.1.431). Catalysed by D-xylose reductase: NEUTE1DRAFT_133088 (NEUTE1DRAFT133088).
- D-Xylose => D-Xylonolactone. D-Xylose + NADP+ <=> D-Xylonolactone + NADPH + H+ (R01430, EC 1.1.1.179). Catalysed by D-xylose 1-dehydrogenase (NADP+, D-xylono-1,5-lactone-forming): NEUTE1DRAFT_65101 (NEUTE1DRAFT65101).
- D-Xylose => Xylitol. Xylitol + NAD+ <=> D-Xylose + NADH + H+ (R09477, EC 1.1.1.307, 1.1.1.430). Catalysed by D-xylose reductase: NEUTE1DRAFT_133088.
- Pectate => D-Galacturonate. Pectate + H2O <=> D-Galacturonate + Pectate (R01982, EC 3.2.1.15, 3.2.1.67). Catalysed by polygalacturonase: NEUTE1DRAFT_47718; galacturan 1,4-alpha-galacturonidase: NEUTE1DRAFT_80051.
- Pectate => 4-(4-Deoxy-alpha-D-gluc-4-enuronosyl)-D-galacturonate. Pectate <=> 4-(4-Deoxy-alpha-D-gluc-4-enuronosyl)-D-galacturonate + Pectate (R02361, EC 4.2.2.2). Catalysed by pectate lyase: NEUTE1DRAFT_124186 (NEUTE1DRAFT124186).
- 2-Dehydro-3-deoxy-D-gluconate <=> (4S)-4,6-Dihydroxy-2,5-dioxohexanoate. 2-Dehydro-3-deoxy-D-gluconate + NAD+ <=> (4S)-4,6-Dihydroxy-2,5-dioxohexanoate + NADH + H+ (R01542, EC 1.1.1.127). Catalysed by 2-dehydro-3-deoxy-D-gluconate 5-dehydrogenase: NEUTE1DRAFT_92442 (NEUTE1DRAFT92442).
- D-Ribulose 5-phosphate <=> D-Xylulose 5-phosphate (R01529, EC 5.1.3.1). Catalysed by ribulose-phosphate 3-epimerase: NEUTE1DRAFT_133863 (NEUTE1DRAFT133863).
- D-Ribulose <=> D-Ribulose 5-phosphate. ATP + D-Ribulose <=> ADP + D-Ribulose 5-phosphate (R01526, EC 2.7.1.47). Catalysed by D-ribulokinase: NEUTE1DRAFT_147150 (NEUTE1DRAFT147150).
- L-Arabitol <=> L-Xylulose. L-Arabitol + NAD+ <=> L-Xylulose + NADH + H+ (R01903, EC 1.1.1.12). Catalysed by L-arabinitol 4-dehydrogenase: NEUTE1DRAFT_93090 (NEUTE1DRAFT93090).

## Modules complete in this genome
- Pectin degradation (M00081)
